A KEGG organism pathway
Organism: Candidatus Brocadia sp. Ega_18-Q3-R5-49_MAXAC.112v2 (Prokaryotes > Bacteria > Planctomycetota > Brocadia)
Projected from a reference pathway through KEGG orthologs, so not all of it need apply to this organism.

## Reaction sequence 1 (genes listed for only part of it)
1. GTP => 2,5-Diamino-6-(5-phospho-D-ribosylamino)pyrimidin-4(3H)-one. GTP + 4 H2O <=> Formate + 2,5-Diamino-6-(5-phospho-D-ribosylamino)pyrimidin-4(3H)-one + 2 Orthophosphate (R00425, EC 3.5.4.25). Catalysed by 3,4-dihydroxy 2-butanone 4-phosphate synthase / GTP cyclohydrolase II: IPI25_03940.
2. 2,5-Diamino-6-(5-phospho-D-ribosylamino)pyrimidin-4(3H)-one => 5-Amino-6-(5'-phosphoribosylamino)uracil. 2,5-Diamino-6-(5-phospho-D-ribosylamino)pyrimidin-4(3H)-one + H2O <=> 5-Amino-6-(5'-phosphoribosylamino)uracil + Ammonia (R03459, EC 3.5.4.26). Catalysed by diaminohydroxyphosphoribosylaminopyrimidine deaminase / 5-amino-6-(5-phosphoribosylamino)uracil reductase: ribD (IPI25_03995).
3. 5-Amino-6-(5'-phosphoribosylamino)uracil => 5-Amino-6-(5'-phospho-D-ribitylamino)uracil. 5-Amino-6-(5'-phospho-D-ribitylamino)uracil + NADP+ <=> 5-Amino-6-(5'-phosphoribosylamino)uracil + NADPH + H+ (R03458, EC 1.1.1.193). Catalysed by diaminohydroxyphosphoribosylaminopyrimidine deaminase / 5-amino-6-(5-phosphoribosylamino)uracil reductase: ribD.
4. 5-Amino-6-(5'-phospho-D-ribitylamino)uracil => 5-Amino-6-(1-D-ribitylamino)uracil. Reaction R07280. No gene is listed for this step.
5. New starting compound: D-Ribulose 5-phosphate => L-3,4-Dihydroxybutan-2-one 4-phosphate. D-Ribulose 5-phosphate <=> L-3,4-Dihydroxybutan-2-one 4-phosphate + Formate (R07281, EC 4.1.99.12). Catalysed by 3,4-dihydroxy 2-butanone 4-phosphate synthase / GTP cyclohydrolase II: IPI25_03940.
6. 5-Amino-6-(1-D-ribitylamino)uracil + L-3,4-Dihydroxybutan-2-one 4-phosphate => 6,7-Dimethyl-8-(D-ribityl)lumazine. 5-Amino-6-(1-D-ribitylamino)uracil + L-3,4-Dihydroxybutan-2-one 4-phosphate <=> 6,7-Dimethyl-8-(D-ribityl)lumazine + 2 H2O + Orthophosphate (R04457, EC 2.5.1.78). Catalysed by 6,7-dimethyl-8-ribityllumazine synthase: IPI25_10190.
7. 6,7-Dimethyl-8-(D-ribityl)lumazine => Riboflavin. 2 6,7-Dimethyl-8-(D-ribityl)lumazine <=> Riboflavin + 5-Amino-6-(1-D-ribitylamino)uracil (R00066, EC 2.5.1.9). Catalysed by riboflavin synthase: ribE (IPI25_03635).
8. Riboflavin => FMN. ATP + Riboflavin <=> ADP + FMN (R00549, EC 2.7.1.26). Catalysed by riboflavin kinase / FMN adenylyltransferase: IPI25_05125.
9. FMN => FAD. ATP + FMN <=> Diphosphate + FAD (R00161, EC 2.7.7.2). Catalysed by riboflavin kinase / FMN adenylyltransferase: IPI25_05125.

## Further reactions
Dimethylallyl phosphate + Reduced FMN => Prenylated FMNH2. Dimethylallyl phosphate + Reduced FMN <=> Prenylated FMNH2 + Orthophosphate (R11225, EC 2.5.1.129). Catalysed by flavin prenyltransferase: IPI25_07445.
Dimethylallyl diphosphate => Dimethylallyl phosphate. Dimethylallyl diphosphate + H2O <=> Dimethylallyl phosphate + Orthophosphate (R12896, EC 3.6.1.-). Catalysed by ADP-ribose diphosphatase: IPI25_04480, IPI25_13525.

Name of this pathway: Riboflavin metabolism - Candidatus Brocadia sp. Ega_18-Q3-R5-49_MAXAC.112v2
KEGG pathway broc00740
Class: Metabolism > Metabolism of cofactors and vitamins
